LPS core biosynthesis in Psychrobacter urativorans

Class: Bacterial outer membrane biogenesis. Proteins placed by automatic annotation (unreviewed entries).

Member: lipid IVA 3-deoxy-D-manno-octulosonic acid transferase (EC 2.4.99.12). Genes: AOC03_10535 (A0A0M4SZ38)
  lipid IVA (E. coli) + CMP-3-deoxy-beta-D-manno-octulosonate = alpha-Kdo-(2->6)-lipid IVA (E. coli) + CMP + H(+) [RHEA:28066]
